Organism: Pseudomonas chlororaphis. Proteins placed by automatic annotation (unreviewed entries).

Sub-pathway: pyridoxine 5'-phosphate from D-erythrose 4-phosphate
Step 2 of 5: 4-phosphoerythronate dehydrogenase (EC 1.1.1.290). Genes: pdxB (VM99_17230, A0A0G3GJP0)
  4-phospho-D-erythronate + NAD(+) = (R)-3-hydroxy-2-oxo-4-phosphooxybutanoate + NADH + H(+) [RHEA:18829]
Step 3 of 5: phosphoserine transaminase (EC 2.6.1.52). Genes: serC (VM99_16305, A0A0G3GKV7)
  4-(phosphooxy)-L-threonine + 2-oxoglutarate = (R)-3-hydroxy-2-oxo-4-phosphooxybutanoate + L-glutamate [RHEA:16573]
  O-phospho-L-serine + 2-oxoglutarate = 3-phosphooxypyruvate + L-glutamate [RHEA:14329]
Step 4 of 5: 4-hydroxythreonine-4-phosphate dehydrogenase (EC 1.1.1.262). Genes: pdxA (VM99_04220, A0A0G3G7T0)
  4-(phosphooxy)-L-threonine + NAD(+) = 3-amino-2-oxopropyl phosphate + CO2 + NADH [RHEA:32275]
Step 5 of 5: pyridoxine 5'-phosphate synthase (EC 2.6.99.2). Genes: pdxJ (VM99_13970, A0A0G3GK49)
  3-amino-2-oxopropyl phosphate + 1-deoxy-D-xylulose 5-phosphate = pyridoxine 5'-phosphate + phosphate + 2 H2O + H(+) [RHEA:15265]

Pathway: pyridoxine 5'-phosphate biosynthesis (cofactor biosynthesis) in Pseudomonas chlororaphis.
